Gluconeogenesis in Flagellimonas allohymeniacidonis

Class: Carbohydrate biosynthesis. Proteins placed by automatic annotation (unreviewed entries).

Member: glucose-6-phosphate isomerase (EC 5.3.1.9). Genes: pgi (EW142_14125, A0A4Q8QBV4)
  alpha-D-glucose 6-phosphate = beta-D-fructose 6-phosphate [RHEA:11816]
Member: triose-phosphate isomerase (EC 5.3.1.1). Genes: tpiA (EW142_06785, A0A4Q8QG99)
  D-glyceraldehyde 3-phosphate = dihydroxyacetone phosphate [RHEA:18585]
Member: phosphoenolpyruvate carboxykinase (ATP) (EC 4.1.1.49). Genes: pckA (EW142_10455, A0A4Q8Q9Z0), pckA (EW142_14935, A0A4Q8QH51)
  oxaloacetate + ATP = phosphoenolpyruvate + ADP + CO2 [RHEA:18617]
